AMP biosynthesis via salvage pathway in Alicyclobacillus vulcanalis

Class: Purine metabolism. Proteins placed by automatic annotation (unreviewed entries).

Sub-pathway: AMP from ADP
Step 1 of 1: adenylate kinase (EC 2.7.4.3). Genes: adk (SAMN05421799_10335, A0A1N7LC05)
  AMP + ATP = 2 ADP [RHEA:12973]

Sub-pathway: AMP from adenine
Step 1 of 1: adenine phosphoribosyltransferase (EC 2.4.2.7). Genes: apt (SAMN05421799_11215, A0A1N7P8U4)
  AMP + diphosphate = 5-phospho-alpha-D-ribose 1-diphosphate + adenine [RHEA:16609]
